Pathway: Sphingolipid metabolism - Ciona intestinalis (yellow sea squirt)
KEGG pathway cin00600
Organism: Ciona intestinalis (yellow sea squirt) (Eukaryotes > Animals > other Chordates > Tunicates)
Projected from a reference pathway through KEGG orthologs, so not all of it need apply to this organism.
Class: Metabolism > Lipid metabolism

Sphingosine biosynthesis (module M00099, complete in this genome)
Step 1: Palmitoyl-CoA => 3-Dehydrosphinganine. Palmitoyl-CoA + L-Serine <=> 3-Dehydrosphinganine + CoA + CO2 (R01281, EC 2.3.1.50). Catalysed by serine palmitoyltransferase: 100175153, 100179658, 100183065, 100184350.
Step 2: 3-Dehydrosphinganine => Sphinganine. Sphinganine + NADP+ <=> 3-Dehydrosphinganine + NADPH + H+ (R02978, EC 1.1.1.102). Catalysed by 3-dehydrosphinganine reductase: 100178248.
Step 3: Sphinganine => Dihydroceramide. Acyl-CoA + Sphinganine <=> CoA + Dihydroceramide (R06517, EC 2.3.1.291, 2.3.1.297, 2.3.1.299). Catalysed by sphingoid base N-stearoyltransferase: 100177090, 100184115, 100186491; sphingoid base N-palmitoyltransferase: 778662, lag1-like1 (778663); very-long-chain ceramide synthase: lass6 (100037724), lag1-like3 (100101810).
Step 4: Dihydroceramide => N-Acylsphingosine. Dihydroceramide + 2 Ferrocytochrome b5 + Oxygen + 2 H+ <=> N-Acylsphingosine + 2 Ferricytochrome b5 + 2 H2O (R06519, EC 1.14.19.17). Catalysed by sphingolipid 4-desaturase/C4-monooxygenase: 100175607, 100178733.
Step 5: N-Acylsphingosine => Sphingosine. N-Acylsphingosine + H2O <=> Fatty acid + Sphingosine (R01494, EC 3.5.1.23). Catalysed by alkaline ceramidase: 100176325, 100176444, 100178882, 100179916, 100184169; acid ceramidase: 100179893; neutral ceramidase: 100175680, 100179780, 100184352.

Lactosylceramide biosynthesis (module M00066, complete in this genome)
Step 1: N-Acylsphingosine => Glucosylceramide. UDP-glucose + N-Acylsphingosine <=> UDP + Glucosylceramide (R01497, EC 2.4.1.80). Catalysed by ceramide glucosyltransferase: 100181183.
Step 2: Glucosylceramide => Lactosylceramide. Glucosylceramide + UDP-alpha-D-galactose <=> Lactosylceramide + UDP (R03354, EC 2.4.1.274). Catalysed by beta-1,4-galactosyltransferase 6: 100184389.

Sphingosine degradation (module M00100, complete in this genome)
Step 1: Sphingosine => Sphingosine 1-phosphate. Sphingosine + ATP <=> Sphingosine 1-phosphate + ADP (R01926, EC 2.7.1.91). Catalysed by sphingosine kinase: 100183047.
Step 2: Sphingosine 1-phosphate => Ethanolamine phosphate. Sphingosine 1-phosphate <=> Ethanolamine phosphate + Hexadecenal (R06516, EC 4.1.2.27). Catalysed by sphinganine-1-phosphate aldolase: 100175941, 100185245.

Further reactions
Dihydroceramide => Sphinganine. Dihydroceramide + H2O <=> Fatty acid + Sphinganine (R06518, EC 3.5.1.23). Catalysed by dihydroceramidase: 100181659; acid ceramidase: 100179893; neutral ceramidase: 100175680, 100179780, 100184352.
Sphinganine => Sphinganine 1-phosphate. ATP + Sphinganine <=> ADP + Sphinganine 1-phosphate (R02976, EC 2.7.1.91). Catalysed by sphingosine kinase: 100183047.
Sphinganine 1-phosphate => Ethanolamine phosphate. Sphinganine 1-phosphate <=> Ethanolamine phosphate + Hexadecanal (R02464, EC 4.1.2.27). Catalysed by sphinganine-1-phosphate aldolase: 100175941, 100185245.
Sphinganine 1-phosphate => Sphinganine. Sphinganine 1-phosphate + H2O <=> Sphinganine + Orthophosphate (R06520, EC 3.1.3.4). Catalysed by phospholipid phosphatase: 100177985; sphingosine-1-phosphate phosphatase 1: 100182290.
Phytoceramide => Phytosphingosine. Phytoceramide + H2O <=> Fatty acid + Phytosphingosine (R06528, EC 3.5.1.23). Catalysed by acid ceramidase: 100179893; neutral ceramidase: 100175680, 100179780, 100184352.
N-Acylsphingosine => Ceramide 1-phosphate. ATP + N-Acylsphingosine <=> ADP + Ceramide 1-phosphate (R01495, EC 2.7.1.138). Catalysed by ceramide kinase: 100178612.
Ceramide 1-phosphate => N-Acylsphingosine. Ceramide 1-phosphate + H2O <=> N-Acylsphingosine + Orthophosphate (R06522, EC 3.1.3.4). Catalysed by phospholipid phosphatase: 100177985; sphingosine-1-phosphate phosphatase 1: 100182290.
Galactosylceramide => N-Acylsphingosine. Galactosylceramide + H2O <=> D-Galactose + N-Acylsphingosine (R03617, EC 3.2.1.46). Catalysed by galactosylceramidase: 100182893.
Sphingomyelin => N-Acylsphingosine. Sphingomyelin + H2O <=> N-Acylsphingosine + Choline phosphate (R02541, EC 3.1.4.12). Catalysed by sphingomyelin phosphodiesterase: 100176686, 100184250, 100186563, 494378; sphingomyelin phosphodiesterase 3: 100185767; sphingomyelin phosphodiesterase 4: 100184183; ectonucleotide pyrophosphatase/phosphodiesterase family member 7: 100183403, 100184529, 100185990.
N-Acylsphingosine <=> Sphingomyelin. N-Acylsphingosine + Phosphatidylcholine <=> Sphingomyelin + 1,2-Diacyl-sn-glycerol (R08969, EC 2.7.8.27). Catalysed by sphingomyelin synthase / ceramide phosphoethanolamine synthase / phosphatidylethanolamine phospholipase C: 100178736.
N-Acylsphingosine => Ceramide phosphoethanolamine. Phosphatidylethanolamine + N-Acylsphingosine <=> Ceramide phosphoethanolamine + 1,2-Diacyl-sn-glycerol (R13541, EC 2.7.8.48). Catalysed by sphingomyelin synthase / ceramide phosphoethanolamine synthase / phosphatidylethanolamine phospholipase C: 100178736; ceramide phosphoethanolamine synthase / phosphatidylethanolamine phospholipase C: 100180173.
Galactosylceramide => Sulfatide. 3'-Phosphoadenylyl sulfate + Galactosylceramide <=> Adenosine 3',5'-bisphosphate + Sulfatide (R04017, EC 2.8.2.11). Catalysed by galactosylceramide sulfotransferase: 100181418, 100182641.
Sulfatide => Galactosylceramide. Sulfatide + H2O <=> Galactosylceramide + Sulfate (R04856, EC 3.1.6.8). Catalysed by arylsulfatase A: 100178008, 100185335.
Digalactosylceramide => Digalactosylceramide sulfate. 3'-Phosphoadenylyl sulfate + Digalactosylceramide <=> Adenosine 3',5'-bisphosphate + Digalactosylceramide sulfate (R05105, EC 2.8.2.11). Catalysed by galactosylceramide sulfotransferase: 100181418, 100182641.
Sphingosine => N-Acylsphingosine. Acyl-CoA + Sphingosine <=> CoA + N-Acylsphingosine (R01496, EC 2.3.1.291, 2.3.1.297, 2.3.1.299). Catalysed by sphingoid base N-stearoyltransferase: 100177090, 100184115, 100186491; sphingoid base N-palmitoyltransferase: 778662, lag1-like1; very-long-chain ceramide synthase: lass6, lag1-like3.
Psychosine => Sphingosine. Psychosine + H2O <=> D-Galactose + Sphingosine (R13179, EC 3.2.1.46). Catalysed by galactosylceramidase: 100182893.
Glucosylceramide => N-Acylsphingosine. Glucosylceramide + H2O <=> D-Glucose + N-Acylsphingosine (R01498, EC 3.2.1.45). Catalysed by glucosylceramidase: 100183961, 100185182; non-lysosomal glucosylceramidase: 100187229.
Lactosylceramide => Lactosylceramide sulfate. 3'-Phosphoadenylyl sulfate + Lactosylceramide <=> Adenosine 3',5'-bisphosphate + Lactosylceramide sulfate (R12960, EC 2.8.2.11). Catalysed by galactosylceramide sulfotransferase: 100181418, 100182641.
Lactosylceramide sulfate => Lactosylceramide. Lactosylceramide sulfate + H2O <=> Lactosylceramide + Sulfate (R12961, EC 3.1.6.8). Catalysed by arylsulfatase A: 100178008, 100185335.
Gangliotriaosylceramide-II3 sulfate => Lactosylceramide sulfate. Gangliotriaosylceramide-II3 sulfate + H2O <=> Lactosylceramide sulfate + N-Acetyl-D-galactosamine (R12963, EC 3.2.1.52). Catalysed by hexosaminidase: 100177256, 100178428, 100182564, 100187142.
Sphingosine 1-phosphate => Sphingosine. Sphingosine 1-phosphate + H2O <=> Sphingosine + Orthophosphate (R06521, EC 3.1.3.4). Catalysed by phospholipid phosphatase: 100177985; sphingosine-1-phosphate phosphatase 1: 100182290.
Globoside => alpha-D-Galactosyl-(1->4)-beta-D-galactosyl-(1->4)-beta-D-glucosyl-(1<->1)-ceramide. alpha-D-Galactosyl-(1->4)-beta-D-galactosyl-(1->4)-beta-D-glucosyl-(1<->1)-ceramide + N-Acetyl-D-galactosamine <=> Globoside + H2O (R04184, EC 3.2.1.52). Catalysed by hexosaminidase: 100177256, 100178428, 100182564, 100187142.
N-Acetyl-D-galactosaminyl-(N-acetylneuraminyl)-D-galactosyl-D-glucosylceramide => GM3. N-Acetyl-D-galactosaminyl-(N-acetylneuraminyl)-D-galactosyl-D-glucosylceramide + H2O <=> GM3 + N-Acetyl-D-galactosamine (R04586, EC 3.2.1.52). Catalysed by hexosaminidase: 100177256, 100178428, 100182564, 100187142.
GA2 => Lactosylceramide. GA2 + H2O <=> Lactosylceramide + N-Acetyl-D-galactosamine (R03492, EC 3.2.1.52). Catalysed by hexosaminidase: 100177256, 100178428, 100182564, 100187142.
D-Glucosylsphingosine => Sphingosine. D-Glucosylsphingosine + H2O <=> D-Glucose + Sphingosine (R13178, EC 3.2.1.45). Catalysed by glucosylceramidase: 100183961, 100185182; non-lysosomal glucosylceramidase: 100187229.

Other genes on the map
100176110: saposin [K12382]

Modules complete in this genome
Lactosylceramide biosynthesis (M00066)
Sphingosine biosynthesis (M00099)
Sphingosine degradation (M00100)
Ceramide biosynthesis (M00094)
